# Chromatin organisation > DNA methylation > RNA-directed DNA methylation (RdDM) pathway > regulatory protein (IDN/IDP)

Organism: Cucumis sativus L.
Source: MapMan bin assignment (PLAZA 5.0)

Genes assigned to this bin (3):
- CsaV3_5G008130
- CsaV3_7G025070
- CsaV3_1G034300

Identifier: 12.5.1.4
Parent bin: Chromatin organisation > DNA methylation > RNA-directed DNA methylation (RdDM) pathway
